L-isoleucine biosynthesis in Schleiferilactobacillus shenzhenensis LY-73

Class: Amino-acid biosynthesis. Proteins placed by automatic annotation (unreviewed entries).

Sub-pathway: L-isoleucine from 2-oxobutanoate
Step 4 of 4: branched-chain-amino-acid transaminase (EC 2.6.1.42). Genes: ilvE (L248_2799, U4TPN3)
  L-isoleucine + 2-oxoglutarate = (S)-3-methyl-2-oxopentanoate + L-glutamate [RHEA:24801]
  L-leucine + 2-oxoglutarate = 4-methyl-2-oxopentanoate + L-glutamate [RHEA:18321]
  L-valine + 2-oxoglutarate = 3-methyl-2-oxobutanoate + L-glutamate [RHEA:24813]
